Organism: Thioalkalivibrio halophilus. Proteins placed by automatic annotation (unreviewed entries).

Member: tRNA (guanine(46)-N(7))-methyltransferase (EC 2.1.1.33). Genes: trmB (B1A74_01680, A0A1V3A1H2)
  guanosine(46) in tRNA + S-adenosyl-L-methionine = N(7)-methylguanosine(46) in tRNA + S-adenosyl-L-homocysteine [RHEA:42708]

Pathway: N(7)-methylguanine-tRNA biosynthesis (trna modification) in Thioalkalivibrio halophilus.
